2060066.9 (emmamglass/ProbioticsAndWomensHealth): Glutathione metabolism
Organism: Chimaeribacter arupi
13 reactions and 16 genes.
The model file names no subsystems; reactions are grouped by the subsystem or pathway that their identifiers have in BiGG, VMH, KEGG or MetaCyc, so a group may be only a fragment of its pathway.
Gene identifiers with a prefix, such as bxe:Bxe_B1050, appear to be sequence matches in KEGG and can belong to other species.

reaction | equation | compartment | EC | gene rule | PMID
(5-Glutamyl)-peptide:amino-acid 5-glutamyltransferase | R-S-Glutathione + H2O <-> R-S-Cysteinylglycine + L-Glutamate | cytosol | 2.3.2.2 | bxe:Bxe_B1050 or eame:GXP68_04400 | -
Glutathione Gamma-Glutamylaminopeptidase | H2O + GSH <-> L-Glutamate + Cys-Gly | cytosol | 2.3.2.2, 3.4.19.13 | bxe:Bxe_B1050 or eame:GXP68_04400 | -
5-OXOPROLINASE-(ATP-HYDROLYSING)-RXN | 5-Oxoproline + 2 H2O + ATP <-> ADP + Phosphate + L-Glutamate + H+ | cytosol | 3.5.2.9 | daa:AKL17_3868 | -
Gamma-Glutamylcysteine Synthetase | ATP + L-Glutamate + L-Cysteine -> ADP + Phosphate + H+ + gamma-Glutamylcysteine | cytosol | 6.3.2.2 | srr:SerAS9_0771 | -
Glutathione Synthase | gamma-Glutamylcysteine + ATP + Glycine -> ADP + Phosphate + GSH + H+ | cytosol | 6.3.2.3 | ypi:YpsIP31758_0836 | -
gamma-L-Glutamyl-L-cysteinyl-glycine:spermidine ligase (ADP-forming) | Spermidine + ATP + GSH -> Glutathionylspermidine + ADP + Phosphate + H+ | cytosol | 6.3.1.8, 6.3.1.9 | orb:IPMB12_02005 | -
gamma-L-Glutamyl-L-cysteinyl-glycine:spermidine amidase | H2O + Glutathionylspermidine <-> GSH + Spermidine | cytosol | 3.5.1.-, 3.5.1.78 | orb:IPMB12_02005 | -
GLUTATHIONE PEROXIDASE 6 | H2O2 + 2 GSH -> 2 H2O + Oxidized glutathione | cytosol | 1.11.1.9 | cwe:CO701_13840 or rah:Rahaq_2826 | -
Glutathione Reductase (Nadph) | NADPH + H+ + Oxidized glutathione <-> NADP + 2 GSH | cytosol | 1.6.4.2, 1.8.1.7 | srz:AXX16_0734 | -
Glutathione:L-Amino-Acid 5-Glutamyltransferase | GSH + L-Amino acid <-> (5-L-Glutamyl)-L-amino acid + Cys-Gly | cytosol | 2.3.2.2 | bxe:Bxe_B1050 or eame:GXP68_04400 | -
L-cysteinylglycine dipeptidase | Cys-Gly + H2O <-> L-Cysteine + Glycine | cytosol | 3.4.11.1, 3.4.11.2, 3.4.11.23 | smw:SMWW4_v1c17170 or meg:DKB62_06195 or sply:Q5A_019145 or raq:Rahaq2_3986 or srr:SerAS9_0888 or tid:Thein_1728 | -
Cytosol Aminopeptidase | R-S-Cysteinylglycine + H2O <-> Glycine + R-S-Alanine | cytosol | 3.4.11.1, 3.4.11.2, 3.4.11.23 | smw:SMWW4_v1c17170 or meg:DKB62_06195 or sply:Q5A_019145 or raq:Rahaq2_3986 or srr:SerAS9_0888 or tid:Thein_1728 | -
Isocitrate Dehydrogenase (Nadp+) | NADP + Isocitrate -> NADPH + CO2 + 2-Oxoglutarate | cytosol | 1.1.1.42 | rox:BV494_09535 | -